One subsystem of 28119.4 (emmamglass/ProbioticsAndWomensHealth), a genome-scale metabolic model of Bacteroides zoogleoformans: 4 reactions and 4 genes.
The model file names no subsystems; reactions are grouped by the subsystem or pathway that their identifiers have in BiGG, VMH, KEGG or MetaCyc, so a group may be only a fragment of its pathway.
The model names genes by KEGG entries, such as bzg:C4H11_06570. These are probably homologs, not this organism's own genes.

1. Atp:Butanoate 1-Phosphotransferase, EC 2.7.2.7
   Butyrate + ATP ⇌ Butanoylphosphate + ADP  (cytosol)
   Genes: bzg:C4H11_06570

2. Butanoyl-Coa:Phosphate Butanoyltransferase, EC 2.3.1.19
   Phosphate + Butyryl-CoA ⇌ Butanoylphosphate + CoA  (cytosol)
   Genes: bun:Bun01g_04710 or gem:GM21_1110

3. rxn02527, EC 1.1.1.-
   Butanal + NADH + H+ ⇌ n-Butanol + NAD  (cytosol)
   Genes: bzg:C4H11_11295

4. ENZRXN-201-RXN, EC 1.1.1.-
   NADPH + H+ + Butanal ⇌ NADP + n-Butanol  (cytosol)
   Genes: bzg:C4H11_11295

Genes: bzg:C4H11_06570, bun:Bun01g_04710, gem:GM21_1110, bzg:C4H11_11295

Subsystem: Butanoate metabolism